Organism: Microvirga lotononidis. Proteins placed by automatic annotation (unreviewed entries).

Member: phenylacetate--CoA ligase (EC 6.2.1.30). Genes: MicloDRAFT_00055930 (I4YLN2)
  2-phenylacetate + ATP + CoA = phenylacetyl-CoA + AMP + diphosphate [RHEA:20956]

Pathway: phenylacetate degradation (aromatic compound metabolism) in Microvirga lotononidis.
